Organism: Carica papaya
Source: MapMan bin assignment (PLAZA 5.0)

Genes assigned to this bin (6):
Cpa.g.sc837.1, Cpa.g.c32791, Cpa.g.sc71.15, Cpa.g.sc74.21, Cpa.g.sc148.23, Cpa.g.sc74.22

MapMan bin: Redox homeostasis > enzymatic reactive oxygen scavenging > glutathione peroxidase
Identifier: 10.2.3
Parent bin: Redox homeostasis > enzymatic reactive oxygen scavenging
